One subsystem of EMBL GEMs Nitrobacter hamburgensis X14, a genome-scale metabolic model of Nitrobacter hamburgensis X14: 51 reactions and 23 genes.
The model file names no subsystems; reactions are grouped by the subsystem or pathway that their identifiers have in BiGG, VMH, KEGG or MetaCyc, so a group may be only a fragment of its pathway.

reaction | equation | compartment | EC | gene rule | PMID
Acyl-CoA dehydrogenase (butanoyl-CoA) | Butanoyl-CoA + Flavin adenine dinucleotide oxidized <=> Crotonoyl-CoA + Flavin adenine dinucleotide reduced | cytosol | 1.3.99.3 | WP_011509363.1 or WP_011509629.1 or WP_011511007.1 | -
3-hydroxyacyl-CoA dehydratase (3-hydroxybutanoyl-CoA) | (S)-3-Hydroxybutanoyl-CoA <=> Crotonoyl-CoA + H2O | cytosol | 4.2.1.55 | WP_011508957.1 or WP_011509631.1 or WP_011511107.1 | -
Acyl-CoA dehydrogenase (hexanoyl-CoA) | Flavin adenine dinucleotide oxidized + Hexanoyl-CoA (n-C6:0CoA) <=> Flavin adenine dinucleotide reduced + Trans-Hex-2-enoyl-CoA | cytosol | 1.3.99.3 | WP_011509363.1 or WP_011509629.1 or WP_011511007.1 | -
3-hydroxyacyl-CoA dehydratase (3-hydroxyhexanoyl-CoA) | (S)-3-Hydroxyhexanoyl-CoA <=> H2O + Trans-Hex-2-enoyl-CoA | cytosol | 4.2.1.74 | WP_011509631.1 or WP_011511107.1 | -
Acyl-CoA dehydrogenase (octanoyl-CoA) | Flavin adenine dinucleotide oxidized + Octanoyl-CoA (n-C8:0CoA) <=> Flavin adenine dinucleotide reduced + Trans-Oct-2-enoyl-CoA | cytosol | 1.3.99.3 | WP_011509363.1 or WP_011509629.1 or WP_011511007.1 | -
3-hydroxyacyl-CoA dehydratase (3-hydroxyoctanoyl-CoA) | (S)-3-Hydroxyoctanoyl-CoA <=> H2O + Trans-Oct-2-enoyl-CoA | cytosol | 4.2.1.74 | WP_011509631.1 or WP_011511107.1 | -
Acyl-CoA dehydrogenase (dodecanoyl-CoA) | Dodecanoyl-CoA (n-C12:0CoA) + Flavin adenine dinucleotide oxidized => Trans-Dodec-2-enoyl-CoA + Flavin adenine dinucleotide reduced | cytosol | 1.3.99.3 | WP_011509363.1 or WP_011509629.1 or WP_011511007.1 | -
3-hydroxyacyl-CoA dehydratase (3-hydroxydodecanoyl-CoA) | (S)-3-Hydroxydodecanoyl-CoA <=> Trans-Dodec-2-enoyl-CoA + H2O | cytosol | 4.2.1.74 | WP_011509631.1 or WP_011511107.1 | -
Acyl-CoA dehydrogenase (tetradecanoyl-CoA) | Flavin adenine dinucleotide oxidized + Tetradecanoyl-CoA (n-C14:0CoA) <=> Flavin adenine dinucleotide reduced + Trans-Tetradec-2-enoyl-CoA | cytosol | 1.3.99.3 | WP_011509363.1 or WP_011509629.1 or WP_011511007.1 | -
3-cis-2-trans-enoyl-CoA isomerase | Tetradecenoyl-CoA (n-C14:1CoA) <=> Trans-Tetradec-2-enoyl-CoA | cytosol | 5.3.3.8 | WP_011509624.1 | -
3-hydroxyacyl-CoA dehydratase (3-hydroxytetradecanoyl-CoA) | (S)-3-Hydroxytetradecanoyl-CoA <=> H2O + Trans-Tetradec-2-enoyl-CoA | cytosol | 4.2.1.74 | WP_011509631.1 or WP_011511107.1 | -
Acyl-CoA dehydrogenase (octadecanoyl-CoA) | Flavin adenine dinucleotide oxidized + Stearoyl-CoA (n-C18:0CoA) <=> Flavin adenine dinucleotide reduced + Trans-Octadec-2-enoyl-CoA | cytosol | - | WP_011509363.1 or WP_011509629.1 or WP_011511007.1 | -
3-cis-2-trans-enoyl-CoA isomerase | Octadecenoyl-CoA (n-C18:1CoA) <=> Trans-Octadec-2-enoyl-CoA | cytosol | 5.3.3.8 | WP_011509624.1 | -
3-hydroxyacyl-CoA dehydratase (3-hydroxyoctadecanoyl-CoA) | (S)-3-Hydroxyoctadecanoyl-CoA <=> H2O + Trans-Octadec-2-enoyl-CoA | cytosol | 4.2.1.134 | WP_011509631.1 | -
3-cis-2-trans-enoyl-CoA isomerase | Hexadecenoyl-CoA (n-C16:1CoA) <=> Trans-Hexadec-2-enoyl-CoA | cytosol | 5.3.3.8 | WP_011509624.1 | -
Acyl-CoA dehydrogenase (hexadecanoyl-CoA) | Flavin adenine dinucleotide oxidized + Palmitoyl-CoA (n-C16:0CoA) <=> Flavin adenine dinucleotide reduced + Trans-Hexadec-2-enoyl-CoA | cytosol | 1.3.99.3 | WP_011509363.1 or WP_011509629.1 or WP_011511007.1 | -
3-hydroxyacyl-CoA dehydratase (3-hydroxyhexadecanoyl-CoA) | (S)-3-Hydroxyhexadecanoyl-CoA <=> H2O + Trans-Hexadec-2-enoyl-CoA | cytosol | 4.2.1.74 | WP_011509631.1 or WP_011511107.1 | -
Acetyl-CoA C-acetyltransferase | 2 Acetyl-CoA <=> Acetoacetyl-CoA + Coenzyme A | cytosol | 2.3.1.9 | WP_011508958.1 or WP_011509630.1 or WP_011511009.1 | -
3-hydroxyacyl-CoA dehydrogenase (acetoacetyl-CoA) | Acetoacetyl-CoA + H+ + Nicotinamide adenine dinucleotide - reduced <=> (S)-3-Hydroxybutanoyl-CoA + Nicotinamide adenine dinucleotide | cytosol | 1.1.1.35 | WP_011509631.1 or WP_011511850.1 | -
3-hydroxyacyl-CoA dehydrogenase (acetoacetyl-CoA) | (S)-3-Hydroxybutanoyl-CoA + Nicotinamide adenine dinucleotide => Acetoacetyl-CoA + H+ + Nicotinamide adenine dinucleotide - reduced | cytosol | 1.1.1.35 | WP_011508957.1 or WP_011509248.1 or WP_011509624.1 or WP_011509631.1 | -
3-ketoacyl-CoA thiolase | Acetoacetyl-CoA + Coenzyme A => 2 Acetyl-CoA | cytosol | 2.3.1.9 | WP_011509630.1 | -
Acetyl-CoA C-acyltransferase (butanoyl-CoA) (r) | Acetyl-CoA + Butanoyl-CoA <=> 3-Oxohexanoyl-CoA + Coenzyme A | cytosol | 2.3.1.9 | WP_011509630.1 | -
3-hydroxyacyl-CoA dehydrogenase (3-oxohexanoyl-CoA) | 3-Oxohexanoyl-CoA + H+ + Nicotinamide adenine dinucleotide - reduced <=> (S)-3-Hydroxyhexanoyl-CoA + Nicotinamide adenine dinucleotide | cytosol | 1.1.1.35 | WP_011509631.1 or WP_011511850.1 | -
3-hydroxyacyl-CoA dehydrogenase (3-oxohexanoyl-CoA) | (S)-3-Hydroxyhexanoyl-CoA + Nicotinamide adenine dinucleotide => 3-Oxohexanoyl-CoA + H+ + Nicotinamide adenine dinucleotide - reduced | cytosol | 1.1.1.35 | WP_011509248.1 or WP_011509624.1 or WP_011509631.1 | -
Acetyl-CoA C-acyltransferase (hexanoyl-CoA) (r) | Acetyl-CoA + Hexanoyl-CoA (n-C6:0CoA) <=> 3-Oxooctanoyl-CoA + Coenzyme A | cytosol | 2.3.1.9 | WP_011509630.1 | -
3-hydroxyacyl-CoA dehydrogenase (3-oxooctanoyl-CoA) | 3-Oxooctanoyl-CoA + H+ + Nicotinamide adenine dinucleotide - reduced <=> (S)-3-Hydroxyoctanoyl-CoA + Nicotinamide adenine dinucleotide | cytosol | 1.1.1.35 | WP_011509631.1 or WP_011511850.1 | -
3-hydroxyacyl-CoA dehydrogenase (3-oxooctanoyl-CoA) | (S)-3-Hydroxyoctanoyl-CoA + Nicotinamide adenine dinucleotide => 3-Oxooctanoyl-CoA + H+ + Nicotinamide adenine dinucleotide - reduced | cytosol | 1.1.1.35 | WP_011509248.1 or WP_011509624.1 or WP_011509631.1 | -
Acetyl-CoA C-acyltransferase (octanoyl-CoA) (r) | Acetyl-CoA + Octanoyl-CoA (n-C8:0CoA) <=> 3-Oxodecanoyl-CoA + Coenzyme A | cytosol | 2.3.1.9 | WP_011509630.1 | -
3-hydroxyacyl-CoA dehydrogenase (3-oxodecanoyl-CoA) | 3-Oxodecanoyl-CoA + H+ + Nicotinamide adenine dinucleotide - reduced <=> (S)-3-Hydroxydecanoyl-CoA + Nicotinamide adenine dinucleotide | cytosol | 1.1.1.35 | WP_011509631.1 or WP_011511850.1 | -
3-hydroxyacyl-CoA dehydratase (3-hydroxydecanoyl-CoA) | (S)-3-Hydroxydecanoyl-CoA <=> Trans-Dec-2-enoyl-CoA + H2O | cytosol | 4.2.1.74 | WP_011509631.1 or WP_011511107.1 | -
Acyl-CoA dehydrogenase (decanoyl-CoA) | Decanoyl-CoA (n-C10:0CoA) + Flavin adenine dinucleotide oxidized <=> Trans-Dec-2-enoyl-CoA + Flavin adenine dinucleotide reduced | cytosol | 1.3.99.3 | WP_011509363.1 or WP_011509629.1 or WP_011511007.1 | -
3-hydroxyacyl-CoA dehydrogenase (3-oxodecanoyl-CoA) | (S)-3-Hydroxydecanoyl-CoA + Nicotinamide adenine dinucleotide => 3-Oxodecanoyl-CoA + H+ + Nicotinamide adenine dinucleotide - reduced | cytosol | 1.1.1.35 | WP_011509248.1 or WP_011509624.1 or WP_011509631.1 | -
Acetyl-CoA C-acyltransferase (dodecanoyl-CoA) (r) | Acetyl-CoA + Dodecanoyl-CoA (n-C12:0CoA) <=> 3-Oxotetradecanoyl-CoA + Coenzyme A | cytosol | 2.3.1.9 | WP_011509630.1 | -
3-hydroxyacyl-CoA dehydrogenase (3-oxotetradecanoyl-CoA) | 3-Oxotetradecanoyl-CoA + H+ + Nicotinamide adenine dinucleotide - reduced <=> (S)-3-Hydroxytetradecanoyl-CoA + Nicotinamide adenine dinucleotide | cytosol | 1.1.1.35 | WP_011509631.1 or WP_011511850.1 | -
3-hydroxyacyl-CoA dehydrogenase (3-oxotetradecanoyl-CoA) | (S)-3-Hydroxytetradecanoyl-CoA + Nicotinamide adenine dinucleotide => 3-Oxotetradecanoyl-CoA + H+ + Nicotinamide adenine dinucleotide - reduced | cytosol | 1.1.1.35 | WP_011509248.1 or WP_011509624.1 or WP_011509631.1 | -
Acetyl-CoA C-acyltransferase (tetradecanoyl-CoA) (r) | Acetyl-CoA + Tetradecanoyl-CoA (n-C14:0CoA) <=> 3-Oxohexadecanoyl-CoA + Coenzyme A | cytosol | 2.3.1.9 | WP_011509630.1 | -
3-hydroxyacyl-CoA dehydrogenase (3-oxohexadecanoyl-CoA) | 3-Oxohexadecanoyl-CoA + H+ + Nicotinamide adenine dinucleotide - reduced <=> (S)-3-Hydroxyhexadecanoyl-CoA + Nicotinamide adenine dinucleotide | cytosol | 1.1.1.35 | WP_011509631.1 or WP_011511850.1 | -
3-hydroxyacyl-CoA dehydrogenase (3-oxohexadecanoyl-CoA) | (S)-3-Hydroxyhexadecanoyl-CoA + Nicotinamide adenine dinucleotide => 3-Oxohexadecanoyl-CoA + H+ + Nicotinamide adenine dinucleotide - reduced | cytosol | 1.1.1.35 | WP_011509248.1 or WP_011509624.1 or WP_011509631.1 | -
Acetyl-CoA acyltransferase (hexadecanoyl-CoA), (r) | 3-Oxooctadecanoyl-CoA + Coenzyme A <=> Acetyl-CoA + Palmitoyl-CoA (n-C16:0CoA) | cytosol | - | WP_011509630.1 | -
Acetyl-CoA carboxylase | Acetyl-CoA + ATP + Bicarbonate => ADP + H+ + Malonyl-CoA + Phosphate | cytosol | 6.4.1.2 | WP_011508669.1 and WP_011509081.1 and WP_011510657.1 and WP_011510658.1 | -
Malonyl-CoA-ACP transacylase | Acyl carrier protein + Malonyl-CoA <=> Coenzyme A + Malonyl-[acyl-carrier protein] | cytosol | 2.3.1.86 | WP_011510821.1 or (WP_006610957.1 and WP_011510821.1) | -
Beta-ketoacyl-ACP synthase | Acetyl-ACP + H+ + Malonyl-[acyl-carrier protein] => Acyl carrier protein + Acetoacetyl-ACP + CO2 | cytosol | 2.3.1.86 | WP_011508649.1 or WP_011510093.1 or WP_011510819.1 | -
Acetyl-CoA ACP transacylase | Acyl carrier protein + Acetyl-CoA <=> Acetyl-ACP + Coenzyme A | cytosol | 2.3.1.86 | WP_011508649.1 or WP_011510093.1 or WP_011510819.1 or WP_041359401.1 or (WP_006610957.1 and WP_011510093.1) | -
Beta-ketoacyl-ACP synthase (2) | Acetyl-CoA + H+ + Malonyl-[acyl-carrier protein] => Acetoacetyl-ACP + CO2 + Coenzyme A | cytosol | 2.3.1.180 | WP_011510093.1 or WP_011510819.1 or WP_041359401.1 | -
3-hydroxy-myristoyl-ACP synthesis | Dodecanoyl-ACP (n-C12:0ACP) + 2 H+ + Malonyl-[acyl-carrier protein] + Nicotinamide adenine dinucleotide phosphate - reduced => (R)-3-Hydroxytetradecanoyl-[acyl-carrier protein] + Acyl carrier protein + CO2 + Nicotinamide adenine dinucleotide phosphate | cytosol | - | (WP_011508649.1 and WP_011510820.1) or (WP_011510819.1 and WP_011510820.1) | -
Malonyl-ACP decarboxylase | H+ + Malonyl-[acyl-carrier protein] => Acetyl-ACP + CO2 | cytosol | 4.1.1.87 | WP_011508649.1 or WP_011510093.1 or WP_011510819.1 | -
Acetyl-CoA C-acyltransferase (decanoyl-CoA) (r) | 3-Oxododecanoyl-CoA + Coenzyme A => Acetyl-CoA + Decanoyl-CoA (n-C10:0CoA) | cytosol | 2.3.1.9 | WP_011509630.1 | -
3-hydroxyacyl-CoA dehydrogenase (3-oxododecanoyl-CoA) | 3-Oxododecanoyl-CoA + H+ + Nicotinamide adenine dinucleotide - reduced <=> (S)-3-Hydroxydodecanoyl-CoA + Nicotinamide adenine dinucleotide | cytosol | 1.1.1.35 | WP_011509631.1 or WP_011511850.1 | -
3-hydroxyacyl-CoA dehydrogenase (3-oxododecanoyl-CoA) | (S)-3-Hydroxydodecanoyl-CoA + Nicotinamide adenine dinucleotide => 3-Oxododecanoyl-CoA + H+ + Nicotinamide adenine dinucleotide - reduced | cytosol | 1.1.1.35 | WP_011509248.1 or WP_011509624.1 or WP_011509631.1 | -
3-hydroxyacyl-CoA dehydrogenase (3-oxooctadecanoyl-CoA), peroxisomal | 3-Oxooctadecanoyl-CoA + H+ + Nicotinamide adenine dinucleotide - reduced <=> (S)-3-Hydroxyoctadecanoyl-CoA + Nicotinamide adenine dinucleotide | cytosol | 1.1.1.35 | WP_011509631.1 or WP_011511850.1 | -
3-hydroxyacyl-CoA dehydrogenase (3-oxooctadecanoyl-CoA) | (S)-3-Hydroxyoctadecanoyl-CoA + Nicotinamide adenine dinucleotide => 3-Oxooctadecanoyl-CoA + H+ + Nicotinamide adenine dinucleotide - reduced | cytosol | 1.1.1.35 | WP_011509624.1 or WP_011509631.1 | -

Genes: WP_011508958.1, WP_011509630.1, WP_011511009.1, WP_011508669.1, WP_011509081.1, WP_011510657.1, WP_011510658.1, WP_011509363.1, WP_011509629.1, WP_011511007.1, WP_011508649.1, WP_011510093.1, WP_011510819.1, WP_041359401.1, WP_006610957.1, WP_011509624.1, WP_011508957.1, WP_011509631.1, WP_011511107.1, WP_011511850.1, WP_011509248.1, WP_011510820.1, WP_011510821.1

Subsystem: Membrane Lipid Metabolism